MapMan bin: Cell wall organisation > pectin > homogalacturonan > biosynthesis > GAUT1:GAUT7 galacturonosyltransferase heterodimer > component GAUT7
Species: Brassica napus
Database: MapMan bin assignment (PLAZA 5.0)
Identifier: 21.3.1.1.1.2
Parent bin: Cell wall organisation > pectin > homogalacturonan > biosynthesis > GAUT1:GAUT7 galacturonosyltransferase heterodimer

Genes assigned to this bin (6):
A03p21490, A04p29480, A05p07450, C03p25440, C04p08910, C04p66800
